Organism: Frigidibacter mobilis. Proteins placed by automatic annotation (unreviewed entries).

Other members. Genes: AKL17_0055 (A0A159YYD9), AKL17_0755 (A0A159Z1Z6), AKL17_1758 (A0A159Z454)

Pathway: siroheme biosynthesis (porphyrin-containing compound metabolism) in Frigidibacter mobilis.
